A KEGG organism pathway
Organism: Gloeothece citriformis (Prokaryotes > Bacteria > Cyanobacteriota > Gloeothece)
Projected from a reference pathway through KEGG orthologs, so not all of it need apply to this organism.

## Reaction sequence 1 (genes listed for only part of it)
(1) Sulfur-carrier protein => Adenylyl-[sulfur-carrier protein]. Reaction R07459. No gene is listed for this step.
(2) Adenylyl-[sulfur-carrier protein] => Thiocarboxy-[sulfur-carrier protein]. Reaction R07461. No gene is listed for this step.
(3) New starting compound: Glycine => Iminoglycine. Glycine + Oxygen <=> Iminoglycine + Hydrogen peroxide (R07463, EC 1.4.3.19). Catalysed by glycine oxidase: PCC7424_0199.
(4) 1-Deoxy-D-xylulose 5-phosphate + Iminoglycine + Thiocarboxy-[sulfur-carrier protein] => 2-[(2R,5Z)-2-Carboxy-4-methylthiazol-5(2H)-ylidene]ethyl phosphate. 1-Deoxy-D-xylulose 5-phosphate + Iminoglycine + Thiocarboxy-[sulfur-carrier protein] <=> 2-[(2R,5Z)-2-Carboxy-4-methylthiazol-5(2H)-ylidene]ethyl phosphate + Sulfur-carrier protein + 2 H2O (R10247, EC 2.8.1.10). Catalysed by thiazole synthase: PCC7424_1568.
(5) 2-[(2R,5Z)-2-Carboxy-4-methylthiazol-5(2H)-ylidene]ethyl phosphate => 2-(2-Carboxy-4-methylthiazol-5-yl)ethyl phosphate. Reaction R09977. No gene is listed for this step.
(6) New starting compound: Aminoimidazole ribotide => 4-Amino-2-methyl-5-(phosphooxymethyl)pyrimidine. Aminoimidazole ribotide + S-Adenosyl-L-methionine <=> 4-Amino-2-methyl-5-(phosphooxymethyl)pyrimidine + 5'-Deoxyadenosine + L-Methionine + Formate + CO (R03472, EC 4.1.99.17). Catalysed by phosphomethylpyrimidine synthase: PCC7424_1908.
(7) 4-Amino-2-methyl-5-(phosphooxymethyl)pyrimidine => 4-Amino-5-hydroxymethyl-2-methylpyrimidine diphosphate. ATP + 4-Amino-2-methyl-5-(phosphooxymethyl)pyrimidine <=> ADP + 4-Amino-5-hydroxymethyl-2-methylpyrimidine diphosphate (R04509, EC 2.7.4.7). Catalysed by hydroxymethylpyrimidine/phosphomethylpyrimidine kinase: PCC7424_5022.
(8) 4-Amino-5-hydroxymethyl-2-methylpyrimidine diphosphate + 2-(2-Carboxy-4-methylthiazol-5-yl)ethyl phosphate => Thiamin monophosphate. 4-Amino-5-hydroxymethyl-2-methylpyrimidine diphosphate + 2-(2-Carboxy-4-methylthiazol-5-yl)ethyl phosphate <=> Thiamin monophosphate + Diphosphate + CO2 (R10712, EC 2.5.1.3). Catalysed by thiamine-phosphate pyrophosphorylase: PCC7424_2908.
(9) Thiamin monophosphate => Thiamin diphosphate. ATP + Thiamin monophosphate <=> ADP + Thiamin diphosphate (R00617, EC 2.7.4.16). Catalysed by thiamine-monophosphate kinase: PCC7424_0194.

## Reaction sequence 2 (genes listed for only part of it)
(1) 5-(2-Hydroxyethyl)-4-methylthiazole => 4-Methyl-5-(2-phosphooxyethyl)thiazole. Reaction R04448. No gene is listed for this step.
(2) New starting compound: 4-Amino-5-hydroxymethyl-2-methylpyrimidine => 4-Amino-2-methyl-5-(phosphooxymethyl)pyrimidine. ATP + 4-Amino-5-hydroxymethyl-2-methylpyrimidine <=> ADP + 4-Amino-2-methyl-5-(phosphooxymethyl)pyrimidine (R03471, EC 2.7.1.49). Catalysed by hydroxymethylpyrimidine/phosphomethylpyrimidine kinase: PCC7424_5022.
(3) 4-Amino-2-methyl-5-(phosphooxymethyl)pyrimidine => 4-Amino-5-hydroxymethyl-2-methylpyrimidine diphosphate. Reaction R04509 (PCC7424_5022), as in step 7 of reaction sequence 1.
(4) 4-Amino-5-hydroxymethyl-2-methylpyrimidine diphosphate + 4-Methyl-5-(2-phosphooxyethyl)thiazole => Thiamin monophosphate. 4-Amino-5-hydroxymethyl-2-methylpyrimidine diphosphate + 4-Methyl-5-(2-phosphooxyethyl)thiazole <=> Diphosphate + Thiamin monophosphate (R03223, EC 2.5.1.3). Catalysed by thiamine-phosphate pyrophosphorylase: PCC7424_2908.

## Further reactions
Thiamin monophosphate => Thiamine. Thiamin monophosphate + H2O <=> Thiamine + Orthophosphate (R02135, EC 3.1.3.100). Catalysed by ribosome biogenesis GTPase / thiamine phosphate phosphatase: PCC7424_0558.
Thiamin diphosphate => Thiamin monophosphate. Thiamin diphosphate + H2O <=> Thiamin monophosphate + Orthophosphate (R00615, EC 3.6.1.-). Catalysed by ribosome biogenesis GTPase / thiamine phosphate phosphatase: PCC7424_0558.
Thiamin diphosphate => Thiamin triphosphate. Thiamin diphosphate + ADP <=> Thiamin triphosphate + AMP (R11319, EC 2.7.4.3). Catalysed by adenylate kinase: PCC7424_3722.
Thiamine => 4-Amino-5-hydroxymethyl-2-methylpyrimidine + 5-(2-Hydroxyethyl)-4-methylthiazole. Thiamine + H2O <=> 4-Amino-5-hydroxymethyl-2-methylpyrimidine + 5-(2-Hydroxyethyl)-4-methylthiazole + H+ (R02133, EC 3.5.99.2). Catalysed by thiaminase (transcriptional activator TenA): PCC7424_1007.
Thiamine => 5-(2-Hydroxyethyl)-4-methylthiazole. Thiamine + Pyridine <=> Heteropyrithiamine + 5-(2-Hydroxyethyl)-4-methylthiazole (R02863, EC 2.5.1.2). Catalysed by thiamine pyridinylase: PCC7424_0400.
N-Formyl-4-amino-5-aminomethyl-2-methylpyrimidine => 4-Amino-5-aminomethyl-2-methylpyrimidine. N-Formyl-4-amino-5-aminomethyl-2-methylpyrimidine + H2O <=> 4-Amino-5-aminomethyl-2-methylpyrimidine + Formate (R11313, EC 3.5.1.-). Catalysed by formylaminopyrimidine deformylase / aminopyrimidine aminohydrolase: PCC7424_2909.
4-Amino-5-aminomethyl-2-methylpyrimidine => 4-Amino-5-hydroxymethyl-2-methylpyrimidine. 4-Amino-5-aminomethyl-2-methylpyrimidine + H2O <=> 4-Amino-5-hydroxymethyl-2-methylpyrimidine + Ammonia (R09993, EC 3.5.99.2, 3.5.99.-). Catalysed by thiaminase (transcriptional activator TenA): PCC7424_1007; formylaminopyrimidine deformylase / aminopyrimidine aminohydrolase: PCC7424_2909.
D-Glyceraldehyde 3-phosphate + Pyruvate => 1-Deoxy-D-xylulose 5-phosphate. Pyruvate + D-Glyceraldehyde 3-phosphate <=> 1-Deoxy-D-xylulose 5-phosphate + CO2 (R05636, EC 2.2.1.7). Catalysed by 1-deoxy-D-xylulose-5-phosphate synthase: PCC7424_4569.
[Enzyme]-cysteine + L-Cysteine => [Enzyme]-S-sulfanylcysteine. [Enzyme]-cysteine + L-Cysteine <=> [Enzyme]-S-sulfanylcysteine + L-Alanine (R07460, EC 2.8.1.7). Catalysed by cysteine desulfurase: PCC7424_0041, PCC7424_2122, PCC7424_2295.

This pathway is Thiamine metabolism - Gloeothece citriformis.
KEGG pathway cyc00730
Class: Metabolism > Metabolism of cofactors and vitamins
